16bestgem Pylaiella littoralis, a genome-scale metabolic model of Pylaiella littoralis: subsystems with one or two reactions (part 11 of 11)

S-adenosyl-L-methionine biosynthesis
1. ATP:L-methione S-adenosyltransferase (S-ADENMETSYN-RXN)
   ATP + L-methionine + H2O → S-adenosyl-L-methionine + phosphate + diphosphate  (cytosol)
   Genes: P_littoralis_Contig558_23_2

salicylate degradation I
1. salicylate,NADH:oxygen oxidoreductase (1-hydroxylating, (SALICYLATE-1-MONOOXYGENASE-RXN)
   salicylate + dioxygen + NADH + 2 H+ → catechol + CO2 + H2O + NAD+  (cytosol)
   Genes: (P_littoralis_Contig194_36_1) or (P_littoralis_Contig2_125_1) or (P_littoralis_Contig72_33_2) or (P_littoralis_Contig53_26_1 and P_littoralis_Contig444_28_1 and P_littoralis_Contig444_26_1)

spermidine biosynthesis I
1. S-Adenosyl-L-methionine carboxy-lyase (SAMDECARB-RXN)
   S-adenosyl-L-methionine + H+ → CO2 + S-adenosyl 3-(methylsulfanyl)propylamine  (cytosol)
   Genes: (P_littoralis_Contig771_23_2) or (P_littoralis_Contig307_38_4) or (P_littoralis_Contig355_24_2) or (P_littoralis_Contig1_103_2) or (P_littoralis_Contig307_38_4 and P_littoralis_Contig355_24_2)
2. S-Adenosylmethioninamine:putrescine 3-aminopropyltransferase (SPERMIDINESYN-RXN)
   putrescine + S-adenosyl 3-(methylsulfanyl)propylamine ⇌ H+ + spermidine + S-methyl-5'-thioadenosine  (cytosol)
   Genes: (P_littoralis_Contig1_279_2) or (P_littoralis_Contig8_241_1) or (P_littoralis_Contig175_83_2)

spermine biosynthesis
1. S-Adenosyl-L-methionine carboxy-lyase (SAMDECARB-RXN)
   S-adenosyl-L-methionine + H+ → CO2 + S-adenosyl 3-(methylsulfanyl)propylamine  (cytosol)
   Genes: (P_littoralis_Contig771_23_2) or (P_littoralis_Contig307_38_4) or (P_littoralis_Contig355_24_2) or (P_littoralis_Contig1_103_2) or (P_littoralis_Contig307_38_4 and P_littoralis_Contig355_24_2)
2. S-Adenosylmethioninamine:putrescine 3-aminopropyltransferase (SPERMINE-SYNTHASE-RXN)
   spermidine + S-adenosyl 3-(methylsulfanyl)propylamine → H+ + spermine + S-methyl-5'-thioadenosine  (cytosol)
   Genes: (P_littoralis_Contig1_279_2) or (P_littoralis_Contig8_241_1)

creatinine degradation I
1. monomethylglycine dehydrogenase (SARCOSINE-DEHYDROGENASE-RXN)
   sarcosine + H2O + an oxidized electron-transfer flavoprotein + H+ → glycine + formaldehyde + a reduced electron-transfer flavoprotein  (cytosol)
   Genes: P_littoralis_Contig165_27_2

creatinine degradation II
1. monomethylglycine dehydrogenase (SARCOSINE-DEHYDROGENASE-RXN)
   sarcosine + H2O + an oxidized electron-transfer flavoprotein + H+ → glycine + formaldehyde + a reduced electron-transfer flavoprotein  (cytosol)
   Genes: P_littoralis_Contig165_27_2

sedoheptulose bisphosphate bypass
1. Sedoheptulose 1,7-bisphosphate D-glyceraldehyde-3-phosphate-lyase (SEDOBISALDOL-RXN)
   D-sedoheptulose 1,7-bisphosphate ⇌ glycerone phosphate + D-erythrose 4-phosphate  (cytosol)
   Genes: (P_littoralis_Contig391_48_1) or (P_littoralis_Contig52_3_1) or (P_littoralis_Contig301_7_1) or (P_littoralis_Contig85_112_2) or (P_littoralis_Contig100_25_3) or (P_littoralis_Contig1_283_1) or (P_littoralis_Contig87_170_2) or (P_littoralis_Contig391_10_3) or (P_littoralis_Contig449_11_2) or (P_littoralis_Contig44_64_4) or (P_littoralis_Contig85_112_2 and P_littoralis_Contig449_11_2) or (P_littoralis_Contig365_4_1) or (P_littoralis_Contig44_64_5 and P_littoralis_Contig44_64_4) or (P_littoralis_Contig391_10_3 and P_littoralis_Contig391_48_1) or (P_littoralis_Contig44_64_5) or (P_littoralis_Contig227_77_1)

D-cycloserine biosynthesis
1. serine O-acetyltransferase (SERINE-O-ACETTRAN-RXN)
   L-serine + acetyl-CoA → O-acetyl-L-serine + CoA  (cytosol)
   Genes: (P_littoralis_Contig153_42_1) or (P_littoralis_Contig68_67_4) or (P_littoralis_Contig23_17_3) or (P_littoralis_Contig125_46_1)

N-3-oxalyl-L-2,3-diaminopropanoate biosynthesis
1. serine O-acetyltransferase (SERINE-O-ACETTRAN-RXN)
   L-serine + acetyl-CoA → O-acetyl-L-serine + CoA  (cytosol)
   Genes: (P_littoralis_Contig153_42_1) or (P_littoralis_Contig68_67_4) or (P_littoralis_Contig23_17_3) or (P_littoralis_Contig125_46_1)

siroheme biosynthesis
1. S-Adenosyl-L-methionine:uroporphyrin-III C-methyltransferase (SIROHEME-FERROCHELAT-RXN)
   sirohydrochlorin + Fe2+ → 2 H+ + siroheme  (cytosol)
   Genes: P_littoralis_Contig545_28_1

superpathway of polyamine biosynthesis II
1. S-Adenosylmethioninamine:putrescine 3-aminopropyltransferase (SPERMINE-SYNTHASE-RXN)
   spermidine + S-adenosyl 3-(methylsulfanyl)propylamine → H+ + spermine + S-methyl-5'-thioadenosine  (cytosol)
   Genes: (P_littoralis_Contig1_279_2) or (P_littoralis_Contig8_241_1)

indolmycin biosynthesis
1. L-glutamate 5-semialdehyde dehydratase (spontaneous) (SPONTPRO-RXN)
   H+ + H2O + (S)-1-pyrroline-5-carboxylate ⇌ L-glutamate-5-semialdehyde  (cytosol)

epoxysqualene biosynthesis
1. Squalene,hydrogen-donor:oxygen oxidoreductase (2,3-epoxidizing) (SQUALENE-MONOOXYGENASE-RXN)
   squalene + dioxygen + a reduced [NADPH-hemoprotein reductase] → (3S)-2,3-epoxy-2,3-dihydrosqualene + H2O + an oxidized [NADPH-hemoprotein reductase]  (cytosol)
   Genes: P_littoralis_Contig191_83_1

pyruvate fermentation to acetate VI
1. Succinate:CoA ligase (ADP-forming) (SUCCCOASYN-RXN)
   succinate + CoA + ATP ⇌ ADP + phosphate + succinyl-CoA  (cytosol)
   Genes: (P_littoralis_Contig1074_11_1) or (P_littoralis_Contig573_34_1)

succinate to cytochrome bd oxidase electron transfer
1. succinate dehydrogenase (irreversible) (SUCCINATE-DEHYDROGENASE-UBIQUINONE-RXN)
   a ubiquinone + succinate → a ubiquinol + fumarate  (cytosol)
   Genes: (P_littoralis_Contig1204_7_1) or (P_littoralis_Contig35_190_1) or (P_littoralis_Contig980_15_1) or (P_littoralis_Contig588_37_1) or (P_littoralis_Contig441_36_1 and P_littoralis_Contig441_61_1)

succinate to cytochrome bo oxidase electron transfer
1. succinate dehydrogenase (irreversible) (SUCCINATE-DEHYDROGENASE-UBIQUINONE-RXN)
   a ubiquinone + succinate → a ubiquinol + fumarate  (cytosol)
   Genes: (P_littoralis_Contig1204_7_1) or (P_littoralis_Contig35_190_1) or (P_littoralis_Contig980_15_1) or (P_littoralis_Contig588_37_1) or (P_littoralis_Contig441_36_1 and P_littoralis_Contig441_61_1)

4-aminobutanoate degradation IV
1. Succinate-semialdehyde:NAD+ oxidoreductase (SUCCINATE-SEMIALDEHYDE-DEHYDROGENASE-RXN)
   succinate semialdehyde + H2O + NAD+ → succinate + NADH + 2 H+  (cytosol)
   Genes: P_littoralis_Contig598_23_2

N-methylpyrrolidone degradation
1. Succinate-semialdehyde:NAD+ oxidoreductase (SUCCINATE-SEMIALDEHYDE-DEHYDROGENASE-RXN)
   succinate semialdehyde + H2O + NAD+ → succinate + NADH + 2 H+  (cytosol)
   Genes: P_littoralis_Contig598_23_2

4-aminobutanoate degradation I
1. Succinate-semialdehyde:NAD+ oxidoreductase (SUCCINATE-SEMIALDEHYDE-DEHYDROGENASE-RXN)
   succinate semialdehyde + H2O + NAD+ → succinate + NADH + 2 H+  (cytosol)
   Genes: P_littoralis_Contig598_23_2

4-aminobutanoate degradation II
1. Succinate-semialdehyde:NADP+ oxidoreductase (SUCCSEMIALDDEHYDROG-RXN)
   succinate semialdehyde + NADP+ + H2O → succinate + NADPH + 2 H+  (cytosol)
   Genes: (P_littoralis_Contig598_23_2) or (P_littoralis_Contig107_52_1)

4-hydroxyphenylacetate degradation
1. Succinate-semialdehyde:NADP+ oxidoreductase (SUCCSEMIALDDEHYDROG-RXN)
   succinate semialdehyde + NADP+ + H2O → succinate + NADPH + 2 H+  (cytosol)
   Genes: (P_littoralis_Contig598_23_2) or (P_littoralis_Contig107_52_1)

nicotine degradation II (pyrrolidine pathway)
1. Succinate-semialdehyde:NADP+ oxidoreductase (SUCCSEMIALDDEHYDROG-RXN)
   succinate semialdehyde + NADP+ + H2O → succinate + NADPH + 2 H+  (cytosol)
   Genes: (P_littoralis_Contig598_23_2) or (P_littoralis_Contig107_52_1)

dissimilatory sulfate reduction I (to hydrogen sufide))
1. ATP:sulfate adenylyltransferase (SULFATE-ADENYLYLTRANS-RXN)
   ATP + H+ + sulfate ⇌ adenosine 5'-phosphosulfate + diphosphate  (cytosol)
   Genes: (P_littoralis_Contig111_57_1) or (P_littoralis_Contig322_41_1) or (P_littoralis_Contig201_51_1) or (P_littoralis_Contig484_14_6) or (P_littoralis_Contig51_73_1 and P_littoralis_Contig111_57_1) or (P_littoralis_Contig168_78_4)

sulfite oxidation III
1. ATP:sulfate adenylyltransferase (SULFATE-ADENYLYLTRANS-RXN)
   ATP + H+ + sulfate ⇌ adenosine 5'-phosphosulfate + diphosphate  (cytosol)
   Genes: (P_littoralis_Contig111_57_1) or (P_littoralis_Contig322_41_1) or (P_littoralis_Contig201_51_1) or (P_littoralis_Contig484_14_6) or (P_littoralis_Contig51_73_1 and P_littoralis_Contig111_57_1) or (P_littoralis_Contig168_78_4)

assimilatory sulfate reduction II
1. ATP:sulfate adenylyltransferase (SULFATE-ADENYLYLTRANS-RXN)
   ATP + H+ + sulfate ⇌ adenosine 5'-phosphosulfate + diphosphate  (cytosol)
   Genes: (P_littoralis_Contig111_57_1) or (P_littoralis_Contig322_41_1) or (P_littoralis_Contig201_51_1) or (P_littoralis_Contig484_14_6) or (P_littoralis_Contig51_73_1 and P_littoralis_Contig111_57_1) or (P_littoralis_Contig168_78_4)
2. SULFITE-REDUCTASE-FERREDOXIN-RXN
   8 H+ + sulfite + 6 a reduced ferredoxin [iron-sulfur] cluster → hydrogen sulfide + 6 an oxidized ferredoxin [iron-sulfur] cluster + 3 H2O  (cytosol)
   Genes: P_littoralis_Contig245_52_3

sulfite oxidation II
1. sulfate adenylyltransferase (ADP) (SULFATE-ADENYLYLTRANSFERASE-ADP-RXN)
   adenosine 5'-phosphosulfate + phosphate → sulfate + H+ + ADP  (cytosol)
   Genes: (P_littoralis_Contig203_69_17) or (P_littoralis_Contig81_146_3)

sulfite oxidation IV
1. Sulfite:oxygen oxidoreductase (SULFITE-OXIDASE-RXN)
   sulfite + dioxygen + H2O → hydrogen peroxide + sulfate  (cytosol)
   Genes: (P_littoralis_Contig2_77_2) or (P_littoralis_Contig65_126_1)

lipid IVA biosynthesis
1. ATP:2,3,2',3'-tetrakis(3-hydroxytetradecanoyl)-D-glucosaminyl-beta- (TETRAACYLDISACC4KIN-RXN)
   lipid A disaccharide (E. coli) + ATP → lipid IVA (E. coli) + ADP + H+  (cytosol)
   Genes: P_littoralis_Contig259_62_1
2. UDP-3-O-(3-hydroxymyristoyl)glucosamine acyltransferase (UDPHYDROXYMYRGLUCOSAMNACETYLTRANS-RXN)
   a (3R)-3-hydroxytetradecanoyl-[acp] + UDP-3-O-[(3R)-3-hydroxymyristoyl]-α-D-glucosamine → UDP-2-N,3-O-bis[(3R)-3-hydroxytetradecanoyl]-α-D-glucosamine + a soluble [acyl-carrier protein] + H+  (cytosol)
   Genes: P_littoralis_Contig796_1_1

thiamine salvage II
1. ATP:4-methyl-5-(2-hydroxyethyl)-thiazole 2-phosphotransferase (THIAZOLSYN3-RXN)
   ATP + 5-(2-hydroxyethyl)-4-methylthiazole → H+ + ADP + 4-methyl-5-(2-phosphooxyethyl)thiazole  (cytosol)
   Genes: P_littoralis_Contig76_86_4
2. 2-Methyl-4-amino-5-hydroxymethylpyrimidine-diphosphate:4-methyl-5- (THI-P-SYN-RXN)
   4-methyl-5-(2-phosphooxyethyl)thiazole + 4-amino-2-methyl-5-(diphosphooxymethyl)pyrimidine + H+ → thiamine phosphate + diphosphate  (cytosol)
   Genes: (P_littoralis_Contig88_26_1) or (P_littoralis_Contig525_5_1)

thiamine diphosphate biosynthesis IV (eukaryotes)
1. 2-Methyl-4-amino-5-hydroxymethylpyrimidine-diphosphate:4-methyl-5- (THI-P-SYN-RXN)
   4-methyl-5-(2-phosphooxyethyl)thiazole + 4-amino-2-methyl-5-(diphosphooxymethyl)pyrimidine + H+ → thiamine phosphate + diphosphate  (cytosol)
   Genes: (P_littoralis_Contig88_26_1) or (P_littoralis_Contig525_5_1)
2. ATP:thiamin pyrophosphotransferase (THIAMIN-PYROPHOSPHOKINASE-RXN)
   thiamine + ATP → H+ + thiamine diphosphate + AMP  (cytosol)
   Genes: (P_littoralis_Contig23_204_1) or (P_littoralis_Contig651_4_2) or (P_littoralis_Contig177_73_2)

thiamine salvage III
1. ATP:thiamin pyrophosphotransferase (THIAMIN-PYROPHOSPHOKINASE-RXN)
   thiamine + ATP → H+ + thiamine diphosphate + AMP  (cytosol)
   Genes: (P_littoralis_Contig23_204_1) or (P_littoralis_Contig651_4_2) or (P_littoralis_Contig177_73_2)

acyl-CoA hydrolysis
1. acyl-CoA hydrolase (THIOESTER-RXN)
   a 2,3,4-saturated fatty acyl CoA + H2O → H+ + a 2,3,4-saturated fatty acid + CoA  (cytosol)
   Genes: (P_littoralis_Contig413_32_1) or (P_littoralis_Contig279_20_8) or (P_littoralis_Contig279_13_1) or (P_littoralis_Contig46_37_3) or (P_littoralis_Contig279_20_8 and P_littoralis_Contig279_13_1) or (P_littoralis_Contig698_10_6) or (P_littoralis_Contig117_31_2) or (P_littoralis_Contig264_6_4)

sulfur volatiles biosynthesis
1. thiol S-methyltransferase (THIOL-S-METHYLTRANSFERASE-RXN)
   S-adenosyl-L-methionine + a thiol → S-adenosyl-L-homocysteine + a methyl thioether + H+  (cytosol)
   Genes: P_littoralis_Contig595_12_2

thioredoxin pathway
1. thioredoxin-disulfide reductase (THIOREDOXIN-REDUCT-NADPH-RXN)
   H+ + an oxidized thioredoxin + NADPH → a reduced thioredoxin + NADP+  (cytosol)
   Genes: (P_littoralis_Contig11_6_2) or (P_littoralis_Contig152_100_1) or (P_littoralis_Contig711_20_3) or (P_littoralis_Contig478_19_1) or (P_littoralis_Contig911_5_1) or (P_littoralis_Contig159_69_2) or (P_littoralis_Contig2_226_2) or (P_littoralis_Contig836_26_1) or (P_littoralis_Contig454_12_2) or (P_littoralis_Contig20_72_5) or (P_littoralis_Contig258_67_2) or (P_littoralis_Contig239_48_3) or (P_littoralis_Contig191_55_1) or (P_littoralis_Contig2_130_1) or (P_littoralis_Contig101_88_1) or (P_littoralis_Contig239_48_3 and P_littoralis_Contig42_34_2 and P_littoralis_Contig837_5_1) or (P_littoralis_Contig978_8_2) or (P_littoralis_Contig837_5_1) or (P_littoralis_Contig6_79_1) or (P_littoralis_Contig595_12_2) or (P_littoralis_Contig286_40_1) or (P_littoralis_Contig62_79_2) or (P_littoralis_Contig143_20_2) or (P_littoralis_Contig137_63_1) or (P_littoralis_Contig43_182_1) or (P_littoralis_Contig556_14_1) or (P_littoralis_Contig42_34_2) or (P_littoralis_Contig650_10_2 and P_littoralis_Contig836_26_1) or (P_littoralis_Contig534_12_1) or (P_littoralis_Contig837_22_1)

thiosulfate disproportionation IV (rhodanese)
1. thiosulfate:cyanide sulfurtranserase (THIOSULFATE-SULFURTRANSFERASE-RXN)
   thiosulfate + hydrogen cyanide → 2 H+ + sulfite + thiocyanate  (cytosol)
   Genes: (P_littoralis_Contig29_90_3) or (P_littoralis_Contig367_29_2) or (P_littoralis_Contig1_157_4) or (P_littoralis_Contig331_91_1) or (P_littoralis_Contig524_20_3) or (P_littoralis_Contig198_1_1) or (P_littoralis_Contig367_29_2 and P_littoralis_Contig524_20_3) or (P_littoralis_Contig1455_1_1 and P_littoralis_Contig331_91_1) or (P_littoralis_Contig1455_1_1) or (P_littoralis_Contig12_59_2) or (P_littoralis_Contig707_24_2)

L-threonine degradation V
1. L-threonine ammonia-lyase (THREDEHYD-RXN)
   L-threonine → 2-oxobutanoate + ammonium  (cytosol)
   Genes: (P_littoralis_Contig33_80_4) or (P_littoralis_Contig21_148_1) or (P_littoralis_Contig1_226_2) or (P_littoralis_Contig433_66_2) or (P_littoralis_Contig64_51_1 and P_littoralis_Contig458_4_1 and P_littoralis_Contig20_122_3) or (P_littoralis_Contig57_3_12)

L-threonine degradation IV
1. L-Threonine acetaldehyde-lyase (THREONINE-ALDOLASE-RXN)
   L-threonine ⇌ glycine + acetaldehyde  (cytosol)
   Genes: (P_littoralis_Contig1633_3_1 and P_littoralis_Contig276_56_3) or (P_littoralis_Contig276_56_3)

glycine biosynthesis IV
1. L-Threonine acetaldehyde-lyase (THREONINE-ALDOLASE-RXN)
   L-threonine ⇌ glycine + acetaldehyde  (cytosol)
   Genes: (P_littoralis_Contig1633_3_1 and P_littoralis_Contig276_56_3) or (P_littoralis_Contig276_56_3)

hexaprenyl diphosphate biosynthesis
1. Hexaprenyl-pyrophosphate-synthase (TRANS-PENTAPRENYLTRANSFERASE-RXN)
   (2E,6E)-farnesyl diphosphate + 3 3-methylbut-3-en-1-yl diphosphate → all-trans-hexaprenyl diphosphate + 3 diphosphate  (cytosol)
   Genes: (P_littoralis_Contig357_28_2) or (P_littoralis_Contig17_204_1) or (P_littoralis_Contig357_28_2 and P_littoralis_Contig157_94_1)

oleandomycin activation/inactivation
1. ATP phosphohydrolase (steroid-exporting) (TRANS-RXN-220)
   ATP [cytosol] + glucosyl-oleandomycin [cytosol] + H2O [cytosol] → ADP [cytosol] + glucosyl-oleandomycin [extracellular] + phosphate [cytosol] + H+ [cytosol]
   Genes: (P_littoralis_Contig37_104_7) or (P_littoralis_Contig8_24_9) or (P_littoralis_Contig37_105_3) or (P_littoralis_Contig414_72_15) or (P_littoralis_Contig1_432_2) or (P_littoralis_Contig37_104_7 and P_littoralis_Contig37_105_3)

trehalose biosynthesis I
1. UDPglucose:D-glucose-6-phosphate 1-alpha-D-glucosyltransferase (TREHALOSE6PSYN-RXN)
   UDP-α-D-glucose + D-glucopyranose 6-phosphate → α,α-trehalose 6-phosphate + UDP + H+  (cytosol)
   Genes: (P_littoralis_Contig471_36_1) or (P_littoralis_Contig110_54_1) or (P_littoralis_Contig460_17_6) or (P_littoralis_Contig194_85_4) or (P_littoralis_Contig643_29_1) or (P_littoralis_Contig143_4_1) or (P_littoralis_Contig37_51_1) or (P_littoralis_Contig66_49_33) or (P_littoralis_Contig312_43_1) or (P_littoralis_Contig276_25_1 and P_littoralis_Contig276_36_1) or (P_littoralis_Contig66_52_1) or (P_littoralis_Contig460_17_6 and P_littoralis_Contig312_43_1) or (P_littoralis_Contig1318_6_9 and P_littoralis_Contig32_13_3) or (P_littoralis_Contig66_51_1)
2. Trehalose-6-phosphate phosphohydrolase (TREHALOSEPHOSPHA-RXN)
   α,α-trehalose 6-phosphate + H2O → α,α-trehalose + phosphate  (cytosol)
   Genes: (P_littoralis_Contig66_51_1) or (P_littoralis_Contig143_4_1) or (P_littoralis_Contig312_43_1) or (P_littoralis_Contig66_49_33) or (P_littoralis_Contig643_29_1) or (P_littoralis_Contig37_51_1) or (P_littoralis_Contig460_17_6) or (P_littoralis_Contig194_85_4) or (P_littoralis_Contig276_25_1 and P_littoralis_Contig276_36_1) or (P_littoralis_Contig110_54_1) or (P_littoralis_Contig460_17_6 and P_littoralis_Contig312_43_1) or (P_littoralis_Contig1318_6_9 and P_littoralis_Contig32_13_3) or (P_littoralis_Contig66_52_1)

trehalose biosynthesis III
1. Trehalose-6-phosphate phosphohydrolase (TREHALOSEPHOSPHA-RXN)
   α,α-trehalose 6-phosphate + H2O → α,α-trehalose + phosphate  (cytosol)
   Genes: (P_littoralis_Contig66_51_1) or (P_littoralis_Contig143_4_1) or (P_littoralis_Contig312_43_1) or (P_littoralis_Contig66_49_33) or (P_littoralis_Contig643_29_1) or (P_littoralis_Contig37_51_1) or (P_littoralis_Contig460_17_6) or (P_littoralis_Contig194_85_4) or (P_littoralis_Contig276_25_1 and P_littoralis_Contig276_36_1) or (P_littoralis_Contig110_54_1) or (P_littoralis_Contig460_17_6 and P_littoralis_Contig312_43_1) or (P_littoralis_Contig1318_6_9 and P_littoralis_Contig32_13_3) or (P_littoralis_Contig66_52_1)

superpathway of hyoscyamine (atropine) and scopolamine biosynthesis
1. pseudotropine:NADP+ 3-oxidoreductase (TROPINE-DEHYDROGENASE-RXN)
   tropine + NADP+ ⇌ tropinone + NADPH + H+  (cytosol)
   Genes: (P_littoralis_Contig421_1_1) or (P_littoralis_Contig86_36_1) or (P_littoralis_Contig263_90_1) or (P_littoralis_Contig263_90_1 and P_littoralis_Contig421_1_1)

tropane alkaloids biosynthesis
1. pseudotropine:NADP+ 3-oxidoreductase (TROPINE-DEHYDROGENASE-RXN)
   tropine + NADP+ ⇌ tropinone + NADPH + H+  (cytosol)
   Genes: (P_littoralis_Contig421_1_1) or (P_littoralis_Contig86_36_1) or (P_littoralis_Contig263_90_1) or (P_littoralis_Contig263_90_1 and P_littoralis_Contig421_1_1)

calystegine biosynthesis
1. pseudotropine:NADP+ 3-oxidoreductase (TROPINONE-REDUCTASE-RXN)
   H+ + NADPH + tropinone → NADP+ + pseudotropine  (cytosol)
   Genes: (P_littoralis_Contig421_1_1) or (P_littoralis_Contig263_90_1) or (P_littoralis_Contig263_90_1 and P_littoralis_Contig421_1_1)

L-tryptophan degradation XIII (Stickland reaction)
1. L-Tryptophan:2-oxoglutarate aminotransferase (TRYPTOPHAN-AMINOTRANSFERASE-RXN)
   L-tryptophan + 2-oxoglutarate ⇌ (indol-3-yl)pyruvate + L-glutamate  (cytosol)
   Genes: (P_littoralis_Contig239_5_1) or (P_littoralis_Contig159_52_1) or (P_littoralis_Contig81_173_1) or (P_littoralis_Contig97_93_2)

L-tryptophan degradation VIII (to tryptophol)
1. L-Tryptophan:2-oxoglutarate aminotransferase (TRYPTOPHAN-AMINOTRANSFERASE-RXN)
   L-tryptophan + 2-oxoglutarate ⇌ (indol-3-yl)pyruvate + L-glutamate  (cytosol)
   Genes: (P_littoralis_Contig239_5_1) or (P_littoralis_Contig159_52_1) or (P_littoralis_Contig81_173_1) or (P_littoralis_Contig97_93_2)

L-tryptophan degradation IV (via indole-3-lactate)
1. L-Tryptophan:2-oxoglutarate aminotransferase (TRYPTOPHAN-AMINOTRANSFERASE-RXN)
   L-tryptophan + 2-oxoglutarate ⇌ (indol-3-yl)pyruvate + L-glutamate  (cytosol)
   Genes: (P_littoralis_Contig239_5_1) or (P_littoralis_Contig159_52_1) or (P_littoralis_Contig81_173_1) or (P_littoralis_Contig97_93_2)

indole-3-acetate biosynthesis VI (bacteria)
1. L-Tryptophan:2-oxoglutarate aminotransferase (TRYPTOPHAN-AMINOTRANSFERASE-RXN)
   L-tryptophan + 2-oxoglutarate ⇌ (indol-3-yl)pyruvate + L-glutamate  (cytosol)
   Genes: (P_littoralis_Contig239_5_1) or (P_littoralis_Contig159_52_1) or (P_littoralis_Contig81_173_1) or (P_littoralis_Contig97_93_2)

L-tyrosine degradation V (Stickland reaction)
1. L-Tyrosine:2-oxoglutarate aminotransferase (TYROSINE-AMINOTRANSFERASE-RXN)
   L-tyrosine + 2-oxoglutarate ⇌ 3-(4-hydroxyphenyl)pyruvate + L-glutamate  (cytosol)
   Genes: (P_littoralis_Contig97_93_2) or (P_littoralis_Contig239_5_1) or (P_littoralis_Contig116_118_4) or (P_littoralis_Contig159_52_1) or (P_littoralis_Contig81_173_1) or (P_littoralis_Contig286_56_1) or (P_littoralis_Contig196_15_1)

atromentin biosynthesis
1. L-Tyrosine:2-oxoglutarate aminotransferase (TYROSINE-AMINOTRANSFERASE-RXN)
   L-tyrosine + 2-oxoglutarate ⇌ 3-(4-hydroxyphenyl)pyruvate + L-glutamate  (cytosol)
   Genes: (P_littoralis_Contig97_93_2) or (P_littoralis_Contig239_5_1) or (P_littoralis_Contig116_118_4) or (P_littoralis_Contig159_52_1) or (P_littoralis_Contig81_173_1) or (P_littoralis_Contig286_56_1) or (P_littoralis_Contig196_15_1)

4-hydroxyphenylpyruvate biosynthesis
1. L-Tyrosine:2-oxoglutarate aminotransferase (TYROSINE-AMINOTRANSFERASE-RXN)
   L-tyrosine + 2-oxoglutarate ⇌ 3-(4-hydroxyphenyl)pyruvate + L-glutamate  (cytosol)
   Genes: (P_littoralis_Contig97_93_2) or (P_littoralis_Contig239_5_1) or (P_littoralis_Contig116_118_4) or (P_littoralis_Contig159_52_1) or (P_littoralis_Contig81_173_1) or (P_littoralis_Contig286_56_1) or (P_littoralis_Contig196_15_1)

4-hydroxybenzoate biosynthesis I (eukaryotes)
1. L-Tyrosine:2-oxoglutarate aminotransferase (TYROSINE-AMINOTRANSFERASE-RXN)
   L-tyrosine + 2-oxoglutarate ⇌ 3-(4-hydroxyphenyl)pyruvate + L-glutamate  (cytosol)
   Genes: (P_littoralis_Contig97_93_2) or (P_littoralis_Contig239_5_1) or (P_littoralis_Contig116_118_4) or (P_littoralis_Contig159_52_1) or (P_littoralis_Contig81_173_1) or (P_littoralis_Contig286_56_1) or (P_littoralis_Contig196_15_1)

L-tyrosine degradation II
1. L-Tyrosine:2-oxoglutarate aminotransferase (TYROSINE-AMINOTRANSFERASE-RXN)
   L-tyrosine + 2-oxoglutarate ⇌ 3-(4-hydroxyphenyl)pyruvate + L-glutamate  (cytosol)
   Genes: (P_littoralis_Contig97_93_2) or (P_littoralis_Contig239_5_1) or (P_littoralis_Contig116_118_4) or (P_littoralis_Contig159_52_1) or (P_littoralis_Contig81_173_1) or (P_littoralis_Contig286_56_1) or (P_littoralis_Contig196_15_1)

L-tyrosine degradation IV (to 4-methylphenol)
1. L-Tyrosine:2-oxoglutarate aminotransferase (TYROSINE-AMINOTRANSFERASE-RXN)
   L-tyrosine + 2-oxoglutarate ⇌ 3-(4-hydroxyphenyl)pyruvate + L-glutamate  (cytosol)
   Genes: (P_littoralis_Contig97_93_2) or (P_littoralis_Contig239_5_1) or (P_littoralis_Contig116_118_4) or (P_littoralis_Contig159_52_1) or (P_littoralis_Contig81_173_1) or (P_littoralis_Contig286_56_1) or (P_littoralis_Contig196_15_1)

(S)-reticuline biosynthesis II
1. L-Tyrosine carboxy-lyase (TYROSINE-DECARBOXYLASE-RXN)
   L-tyrosine + H+ → tyramine + CO2  (cytosol)
   Genes: (P_littoralis_Contig62_84_4) or (P_littoralis_Contig494_43_1) or (P_littoralis_Contig222_2_1) or (P_littoralis_Contig529_2_2)

hydroxycinnamic acid tyramine amides biosynthesis
1. L-Tyrosine carboxy-lyase (TYROSINE-DECARBOXYLASE-RXN)
   L-tyrosine + H+ → tyramine + CO2  (cytosol)
   Genes: (P_littoralis_Contig62_84_4) or (P_littoralis_Contig494_43_1) or (P_littoralis_Contig222_2_1) or (P_littoralis_Contig529_2_2)

Amaryllidacea alkaloids biosynthesis
1. L-Tyrosine carboxy-lyase (TYROSINE-DECARBOXYLASE-RXN)
   L-tyrosine + H+ → tyramine + CO2  (cytosol)
   Genes: (P_littoralis_Contig62_84_4) or (P_littoralis_Contig494_43_1) or (P_littoralis_Contig222_2_1) or (P_littoralis_Contig529_2_2)

methanofuran biosynthesis
1. L-Tyrosine carboxy-lyase (TYROSINE-DECARBOXYLASE-RXN)
   L-tyrosine + H+ → tyramine + CO2  (cytosol)
   Genes: (P_littoralis_Contig62_84_4) or (P_littoralis_Contig494_43_1) or (P_littoralis_Contig222_2_1) or (P_littoralis_Contig529_2_2)

octopamine biosynthesis
1. L-Tyrosine carboxy-lyase (TYROSINE-DECARBOXYLASE-RXN)
   L-tyrosine + H+ → tyramine + CO2  (cytosol)
   Genes: (P_littoralis_Contig62_84_4) or (P_littoralis_Contig494_43_1) or (P_littoralis_Contig222_2_1) or (P_littoralis_Contig529_2_2)

UDP-beta-L-arabinose biosynthesis I (from UDP-alpha-D-xylose)
1. UDP-arabinose 4-epimerase (UDP-ARABINOSE-4-EPIMERASE-RXN)
   UDP-β-L-arabinopyranose ⇌ UDP-α-D-xylose  (cytosol)
   Genes: (P_littoralis_Contig230_71_2) or (P_littoralis_Contig303_70_1) or (P_littoralis_Contig303_70_1 and P_littoralis_Contig230_71_2)

UDP-beta-L-rhamnose biosynthesis
1. UDPglucose 4,6-hydro-lyase (UDP-GLUCOSE-46-DEHYDRATASE-RXN)
   UDP-α-D-glucose → H2O + UDP-4-dehydro-6-deoxy-α-D-glucose  (cytosol)
   Genes: (P_littoralis_Contig12_14_1) or (P_littoralis_Contig271_8_1)

UDP-alpha-D-galacturonate biosynthesis I (from UDP-D-glucuronate)
1. UDPglucuronate 4-epimerase (UDP-GLUCURONATE-4-EPIMERASE-RXN)
   UDP-α-D-glucuronate ⇌ UDP-α-D-galacturonate  (cytosol)
   Genes: (P_littoralis_Contig17_164_2) or (P_littoralis_Contig303_70_1 and P_littoralis_Contig230_71_2)

UDP-alpha-D-xylose biosynthesis
1. UDP-D-glucuronate carboxy-lyase (UDP-GLUCURONATE-DECARBOXYLASE-RXN)
   UDP-α-D-glucuronate + H+ → UDP-α-D-xylose + CO2  (cytosol)
   Genes: (P_littoralis_Contig19_191_2) or (P_littoralis_Contig9_169_2) or (P_littoralis_Contig39_184_1) or (P_littoralis_Contig9_169_2 and P_littoralis_Contig39_184_1) or (P_littoralis_Contig101_129_2)

Salmonella enterica serotype O:54 O antigen biosynthesis
1. UDP-N-acetylglucosamine 2-epimerase (UDPGLCNACEPIM-RXN)
   UDP-N-acetyl-α-D-glucosamine ⇌ UDP-N-acetyl-α-D-mannosamine  (cytosol)
   Genes: P_littoralis_Contig130_65_1

poly(glycerol phosphate) wall teichoic acid biosynthesis
1. UDP-N-acetylglucosamine 2-epimerase (UDPGLCNACEPIM-RXN)
   UDP-N-acetyl-α-D-glucosamine ⇌ UDP-N-acetyl-α-D-mannosamine  (cytosol)
   Genes: P_littoralis_Contig130_65_1

UDP-N-acetyl-alpha-D-mannosaminouronate biosynthesis
1. UDP-N-acetylglucosamine 2-epimerase (UDPGLCNACEPIM-RXN)
   UDP-N-acetyl-α-D-glucosamine ⇌ UDP-N-acetyl-α-D-mannosamine  (cytosol)
   Genes: P_littoralis_Contig130_65_1
2. UDPMANNACADEHYDROG-RXN
   2 NAD+ + UDP-N-acetyl-α-D-mannosamine + H2O → UDP-N-acetyl-α-D-mannosaminuronate + 2 NADH + 3 H+  (cytosol)
   Genes: P_littoralis_Contig15_60_1

Escherichia coli serotype O:1B/Salmonella enterica serotype O:42 O antigen biosynthesis
1. UDP-N-acetylglucosamine 2-epimerase (UDPGLCNACEPIM-RXN)
   UDP-N-acetyl-α-D-glucosamine ⇌ UDP-N-acetyl-α-D-mannosamine  (cytosol)
   Genes: P_littoralis_Contig130_65_1

poly(3-O-beta-D-glucopyranosyl-N-acetylgalactosamine 1-phosphate) wall teichoic acid biosynthesis
1. UDP-N-acetylglucosamine 2-epimerase (UDPGLCNACEPIM-RXN)
   UDP-N-acetyl-α-D-glucosamine ⇌ UDP-N-acetyl-α-D-mannosamine  (cytosol)
   Genes: P_littoralis_Contig130_65_1

Escherichia coli serotype O:85/Salmonella enterica serotype O:17 O antigen biosynthesis
1. UDP-N-acetylglucosamine 2-epimerase (UDPGLCNACEPIM-RXN)
   UDP-N-acetyl-α-D-glucosamine ⇌ UDP-N-acetyl-α-D-mannosamine  (cytosol)
   Genes: P_littoralis_Contig130_65_1

mycolyl-arabinogalactan-peptidoglycan complex biosynthesis
1. UDPglucose 4-epimerase (UDPGLUCEPIM-RXN)
   UDP-α-D-glucose ⇌ UDP-α-D-galactose  (cytosol)
   Genes: (P_littoralis_Contig303_70_1) or (P_littoralis_Contig230_71_2) or (P_littoralis_Contig303_70_1 and P_littoralis_Contig230_71_2) or (P_littoralis_Contig101_129_2)

UDP-alpha-D-galactose biosynthesis
1. UDPglucose 4-epimerase (UDPGLUCEPIM-RXN)
   UDP-α-D-glucose ⇌ UDP-α-D-galactose  (cytosol)
   Genes: (P_littoralis_Contig303_70_1) or (P_littoralis_Contig230_71_2) or (P_littoralis_Contig303_70_1 and P_littoralis_Contig230_71_2) or (P_littoralis_Contig101_129_2)

superpathway of UDP-glucose-derived O-antigen building blocks biosynthesis
1. UDPglucose 4-epimerase (UDPGLUCEPIM-RXN)
   UDP-α-D-glucose ⇌ UDP-α-D-galactose  (cytosol)
   Genes: (P_littoralis_Contig303_70_1) or (P_littoralis_Contig230_71_2) or (P_littoralis_Contig303_70_1 and P_littoralis_Contig230_71_2) or (P_littoralis_Contig101_129_2)

colanic acid building blocks biosynthesis
1. UDPglucose 4-epimerase (UDPGLUCEPIM-RXN)
   UDP-α-D-glucose ⇌ UDP-α-D-galactose  (cytosol)
   Genes: (P_littoralis_Contig303_70_1) or (P_littoralis_Contig230_71_2) or (P_littoralis_Contig303_70_1 and P_littoralis_Contig230_71_2) or (P_littoralis_Contig101_129_2)

UDP-N-acetylmuramoyl-pentapeptide biosynthesis I (meso-diaminopimelate containing)
1. Phosphoenolpyruvate:UDP-N-acetyl-D-glucosamine (UDPNACETYLGLUCOSAMENOLPYRTRANS-RXN)
   UDP-N-acetyl-α-D-glucosamine + phosphoenolpyruvate → UDP-N-acetyl-α-D-glucosamine-enolpyruvate + phosphate  (cytosol)
   Genes: (P_littoralis_Contig190_126_1) or (P_littoralis_Contig38_102_1)

UDP-N-acetylmuramoyl-pentapeptide biosynthesis III (meso-diaminopimelate containing)
1. Phosphoenolpyruvate:UDP-N-acetyl-D-glucosamine (UDPNACETYLGLUCOSAMENOLPYRTRANS-RXN)
   UDP-N-acetyl-α-D-glucosamine + phosphoenolpyruvate → UDP-N-acetyl-α-D-glucosamine-enolpyruvate + phosphate  (cytosol)
   Genes: (P_littoralis_Contig190_126_1) or (P_littoralis_Contig38_102_1)

UDP-N-acetylmuramoyl-pentapeptide biosynthesis II (lysine-containing)
1. Phosphoenolpyruvate:UDP-N-acetyl-D-glucosamine (UDPNACETYLGLUCOSAMENOLPYRTRANS-RXN)
   UDP-N-acetyl-α-D-glucosamine + phosphoenolpyruvate → UDP-N-acetyl-α-D-glucosamine-enolpyruvate + phosphate  (cytosol)
   Genes: (P_littoralis_Contig190_126_1) or (P_littoralis_Contig38_102_1)

teichuronic acid biosynthesis (B. subtilis 168)
1. UDPglucose:NAD+ oxidoreductase (UGD-RXN)
   UDP-α-D-glucose + H2O + 2 NAD+ → UDP-α-D-glucuronate + 2 NADH + 3 H+  (cytosol)
   Genes: (P_littoralis_Contig22_220_1) or (P_littoralis_Contig137_12_1) or (P_littoralis_Contig395_1_4) or (P_littoralis_Contig267_69_1) or (P_littoralis_Contig395_1_4 and P_littoralis_Contig267_70_1 and P_littoralis_Contig267_69_1 and P_littoralis_Contig137_12_1)

UDP-alpha-D-glucuronate biosynthesis (from UDP-glucose)
1. UDPglucose:NAD+ oxidoreductase (UGD-RXN)
   UDP-α-D-glucose + H2O + 2 NAD+ → UDP-α-D-glucuronate + 2 NADH + 3 H+  (cytosol)
   Genes: (P_littoralis_Contig22_220_1) or (P_littoralis_Contig137_12_1) or (P_littoralis_Contig395_1_4) or (P_littoralis_Contig267_69_1) or (P_littoralis_Contig395_1_4 and P_littoralis_Contig267_70_1 and P_littoralis_Contig267_69_1 and P_littoralis_Contig137_12_1)

pyrimidine nucleobases salvage I
1. UMP:pyrophosphate phosphoribosyltransferase (URACIL-PRIBOSYLTRANS-RXN)
   5-phospho-α-D-ribose 1-diphosphate + uracil → diphosphate + UMP  (cytosol)
   Genes: (P_littoralis_Contig110_8_1) or (P_littoralis_Contig609_44_4) or (P_littoralis_Contig267_74_1) or (P_littoralis_Contig13_170_1) or (P_littoralis_Contig164_16_1)

urea degradation II
1. Urea amidohydrolase (UREASE-RXN)
   2 H+ + urea + H2O ⇌ 2 ammonium + CO2  (cytosol)
   Genes: P_littoralis_Contig8_42_4

D-arabitol degradation
1. ATP:D-xylulose 5-phosphotransferase (XYLULOKIN-RXN)
   D-xylulose + ATP → H+ + D-xylulose 5-phosphate + ADP  (cytosol)
   Genes: (P_littoralis_Contig39_58_5) or (P_littoralis_Contig40_32_1 and P_littoralis_Contig175_2_5) or (P_littoralis_Contig271_20_3) or (P_littoralis_Contig40_32_1) or (P_littoralis_Contig175_2_5)

D-xylose degradation I
1. ATP:D-xylulose 5-phosphotransferase (XYLULOKIN-RXN)
   D-xylulose + ATP → H+ + D-xylulose 5-phosphate + ADP  (cytosol)
   Genes: (P_littoralis_Contig39_58_5) or (P_littoralis_Contig40_32_1 and P_littoralis_Contig175_2_5) or (P_littoralis_Contig271_20_3) or (P_littoralis_Contig40_32_1) or (P_littoralis_Contig175_2_5)